A KEGG organism pathway
Organism: Pectobacterium odoriferum (Prokaryotes > Bacteria > Enterobacteria > Pectobacterium)
Derived from the reference map by orthology, which does not show that the pathway is active here.

[Reaction sequence 1]
1) Phosphoenolpyruvate + D-Erythrose 4-phosphate => 2-Dehydro-3-deoxy-D-arabino-heptonate 7-phosphate. Phosphoenolpyruvate + D-Erythrose 4-phosphate + H2O <=> 2-Dehydro-3-deoxy-D-arabino-heptonate 7-phosphate + Orthophosphate (R01826, EC 2.5.1.54). Catalysed by 3-deoxy-7-phosphoheptulonate synthase: BCS7_06470, BCS7_12325, BCS7_16000.
2) 2-Dehydro-3-deoxy-D-arabino-heptonate 7-phosphate => 3-Dehydroquinate. 2-Dehydro-3-deoxy-D-arabino-heptonate 7-phosphate <=> 3-Dehydroquinate + Orthophosphate (R03083, EC 4.2.3.4). Catalysed by 3-dehydroquinate synthase: aroB (BCS7_19380).
3) 3-Dehydroquinate <=> 3-Dehydroshikimate. 3-Dehydroquinate <=> 3-Dehydroshikimate + H2O (R03084, EC 4.2.1.10). Catalysed by 3-dehydroquinate dehydratase II: BCS7_01295.
4) 3-Dehydroshikimate <=> Shikimate. Shikimate + NADP+ <=> 3-Dehydroshikimate + NADPH + H+ (R02413, EC 1.1.1.25). Catalysed by shikimate dehydrogenase: BCS7_18870.
5) Shikimate => Shikimate 3-phosphate. ATP + Shikimate <=> ADP + Shikimate 3-phosphate (R02412, EC 2.7.1.71). Catalysed by shikimate kinase: BCS7_05240, aroK (BCS7_19385).
6) Shikimate 3-phosphate <=> 5-O-(1-Carboxyvinyl)-3-phosphoshikimate. Phosphoenolpyruvate + Shikimate 3-phosphate <=> Orthophosphate + 5-O-(1-Carboxyvinyl)-3-phosphoshikimate (R03460, EC 2.5.1.19). Catalysed by 3-phosphoshikimate 1-carboxyvinyltransferase: BCS7_08675.
7) 5-O-(1-Carboxyvinyl)-3-phosphoshikimate => Chorismate. 5-O-(1-Carboxyvinyl)-3-phosphoshikimate <=> Chorismate + Orthophosphate (R01714, EC 4.2.3.5). Catalysed by chorismate synthase: BCS7_14350.

[Reaction sequence 2]
1) Chorismate <=> Prephenate (R01715, EC 5.4.99.5). Catalysed by chorismate mutase: BCS7_06760; chorismate mutase / prephenate dehydratase: pheA (BCS7_15990); chorismate mutase / prephenate dehydrogenase: tyrA (BCS7_15995).
2) Prephenate => Phenylpyruvate. Prephenate <=> Phenylpyruvate + H2O + CO2 (R01373, EC 4.2.1.51). Catalysed by chorismate mutase / prephenate dehydratase: pheA.
3) Phenylpyruvate <=> L-Phenylalanine. L-Phenylalanine + 2-Oxoglutarate <=> Phenylpyruvate + L-Glutamate (R00694, EC 2.6.1.1, 2.6.1.57, 2.6.1.9). Catalysed by aspartate aminotransferase: BCS7_04660; aspartate aminotransferase: BCS7_08925; histidinol-phosphate aminotransferase: BCS7_08720, BCS7_10550; aromatic-amino-acid transaminase: BCS7_17560.

[Reaction sequence 3]
1) Chorismate <=> Prephenate. Reaction R01715 (BCS7_06760, pheA, tyrA), as in step 1 of reaction sequence 2.
2) Prephenate <=> 3-(4-Hydroxyphenyl)pyruvate. Prephenate + NAD+ <=> 3-(4-Hydroxyphenyl)pyruvate + CO2 + NADH + H+ (R01728, EC 1.3.1.12). Catalysed by chorismate mutase / prephenate dehydrogenase: tyrA.
3) 3-(4-Hydroxyphenyl)pyruvate <=> L-Tyrosine. L-Tyrosine + 2-Oxoglutarate <=> 3-(4-Hydroxyphenyl)pyruvate + L-Glutamate (R00734, EC 2.6.1.1, 2.6.1.57, 2.6.1.9). Catalysed by aspartate aminotransferase: BCS7_04660; aspartate aminotransferase: BCS7_08925; histidinol-phosphate aminotransferase: BCS7_08720, BCS7_10550; aromatic-amino-acid transaminase: BCS7_17560.

[Reaction sequence 4 (genes listed for only part of it)]
1) Chorismate => Anthranilate. Chorismate + Ammonia <=> Anthranilate + Pyruvate + H2O (R00985, EC 4.1.3.27). Catalysed by anthranilate synthase component I: BCS7_10345; anthranilate synthase component II: BCS7_10340. Alternatively: Chorismate + L-Glutamine <=> Anthranilate + Pyruvate + L-Glutamate (R00986, EC 4.1.3.27). Catalysed by anthranilate synthase component I: BCS7_10345; anthranilate synthase component II: BCS7_10340.
2) Anthranilate <=> N-(5-Phospho-D-ribosyl)anthranilate. N-(5-Phospho-D-ribosyl)anthranilate + Diphosphate <=> Anthranilate + 5-Phospho-alpha-D-ribose 1-diphosphate (R01073, EC 2.4.2.18). Catalysed by anthranilate phosphoribosyltransferase: BCS7_10335.
3) N-(5-Phospho-D-ribosyl)anthranilate <=> 1-(2-Carboxyphenylamino)-1-deoxy-D-ribulose 5-phosphate. Reaction R03509. No gene is listed for this step.
4) 1-(2-Carboxyphenylamino)-1-deoxy-D-ribulose 5-phosphate <=> Indoleglycerol phosphate. Reaction R03508. No gene is listed for this step.
5) Indoleglycerol phosphate <=> L-Tryptophan. L-Serine + Indoleglycerol phosphate <=> L-Tryptophan + D-Glyceraldehyde 3-phosphate + H2O (R02722, EC 4.2.1.20). Catalysed by tryptophan synthase alpha chain: BCS7_10320; tryptophan synthase beta chain: BCS7_10325.

[Further reactions]
* Prephenate => L-Arogenate. Oxaloacetate + L-Arogenate <=> L-Aspartate + Prephenate (R01731, EC 2.6.1.57). Catalysed by aromatic-amino-acid transaminase: BCS7_17560.
* L-Arogenate => L-Phenylalanine. L-Arogenate <=> L-Phenylalanine + H2O + CO2 (R00691, EC 4.2.1.51). Catalysed by chorismate mutase / prephenate dehydratase: pheA.
* Indoleglycerol phosphate <=> Indole. Indoleglycerol phosphate <=> Indole + D-Glyceraldehyde 3-phosphate (R02340, EC 4.2.1.20). Catalysed by tryptophan synthase alpha chain: BCS7_10320; tryptophan synthase beta chain: BCS7_10325.
* Indole => L-Tryptophan. L-Serine + Indole <=> L-Tryptophan + H2O (R00674, EC 4.2.1.20). Catalysed by tryptophan synthase alpha chain: BCS7_10320; tryptophan synthase beta chain: BCS7_10325.

This pathway is Phenylalanine, tyrosine and tryptophan biosynthesis - Pectobacterium odoriferum.
KEGG pathway pcv00400
Class: Metabolism > Amino acid metabolism

[Modules complete in this genome]
* Shikimate pathway, phosphoenolpyruvate + erythrose-4P => chorismate (M00022)
* Phenylalanine biosynthesis, chorismate => phenylpyruvate => phenylalanine (M00024)
* Tyrosine biosynthesis, chorismate => HPP => tyrosine (M00025)
